# Protein homeostasis > ubiquitin-proteasome system > ubiquitin-fold protein conjugation > ubiquitin conjugation (ubiquitylation) > ubiquitin-ligase E3 activities > RING-domain E3 ligase activities > RING-HC-class E3 ligase

Organism: Marchantia polymorpha
Source: MapMan bin assignment (MapMan store resource 538)

Genes assigned to this bin (12):
- mapoly0002s0144
- mapoly0009s0167
- mapoly0014s0078
- mapoly0035s0133
- mapoly0046s0020
- mapoly0059s0051
- mapoly0063s0084
- mapoly0074s0071
- mapoly0139s0018
- mapoly0151s0032
- mapoly0170s0034
- mapoly0170s0038

Identifier: 19.2.2.1.4.3.2
Parent bin: Protein homeostasis > ubiquitin-proteasome system > ubiquitin-fold protein conjugation > ubiquitin conjugation (ubiquitylation) > ubiquitin-ligase E3 activities > RING-domain E3 ligase activities
